EMBL GEMs Lewinella cohaerens DSM 23179: Riboflavin metabolism
Organism: Lewinella cohaerens DSM 23179
3 reactions and 4 genes.
The model file names no subsystems; reactions are grouped by the subsystem or pathway that their identifiers have in BiGG, VMH, KEGG or MetaCyc, so a group may be only a fragment of its pathway.

- FMN + H2O => Phosphate + Riboflavin in the cytosol. ACP1 FMN (EC 3.1.3.2), encoded by WP_020534306.1.
- GTP + 3 H2O => Formate + 2 H+ + Diphosphate + 2 5 Diamino 6 hydroxy 4 5 phosphoribosylamino pyrimidine in the cytosol. GTP cyclohydrolase II, encoded by WP_020537756.1 or WP_020538671.1.
- H+ + H2O + 2 5 Diamino 6 hydroxy 4 5 phosphoribosylamino pyrimidine => 5-Amino-6-(5'-phosphoribosylamino)uracil + Ammonium in the cytosol. Diaminohydroxyphosphoribosylaminopyrimidine deaminase, encoded by WP_020539470.1.

Genes: WP_020534306.1, WP_020539470.1, WP_020537756.1, WP_020538671.1